Glutathione metabolism in Citrobacter rodentium ICC168

Class: Sulfur metabolism. Proteins placed by automatic annotation (unreviewed entries).

Member: gamma-glutamyltransferase (EC 2.3.2.2); glutathione gamma-glutamate hydrolase (EC 3.4.19.13). Genes: ggt (ROD_43811, D2TLJ7)
  an N-terminal (5-L-glutamyl)-[peptide] + an alpha-amino acid = 5-L-glutamyl amino acid + an N-terminal L-alpha-aminoacyl-[peptide] [RHEA:23904]
  an S-substituted glutathione + H2O = an S-substituted L-cysteinylglycine + L-glutamate [RHEA:59468]
  glutathione + H2O = L-cysteinylglycine + L-glutamate [RHEA:28807]
